One CAZy family.
Activities in Family: : [inverting] β-mannoside phosphorylase (EC 2.4.1.-); β-1,3-oligomannan phosphorylase (EC 2.4.1.-); β-1,4-mannosylglucose phosphorylase (EC 2.4.1.281); β-1,4-mannooligosaccharide phosphorylase (EC 2.4.1.319); β-1,4-mannosyl-N-acetyl-glucosamine phosphorylase (EC 2.4.1.320); β-1,2-mannobiose phosphorylase (EC 2.4.1.339); β-1,2-oligomannan phosphorylase (EC 2.4.1.340); β-1,2-mannosidase (EC 3.2.1.197);
Activities in Sub Family: No known activity in this subfamily.
Mechanism: Inverting e
3D Structure Status: 5-fold β-propeller

This is Glycoside Hydrolase family GH130_14.